A KEGG organism pathway
Organism: Niveibacterium microcysteis (Prokaryotes > Bacteria > Betaproteobacteria > Niveibacterium)
The steps and any description are KEGG's general ones. This genome's genes are matched to them by orthology.

Interactions and regulation (reference wiring, genes placed by orthology):
  nifS/JY500_11540 [iscS]/JY500_11545 [iscS] activates JY500_07200 [TST].
  nifS/JY500_11540 [iscS]/JY500_11545 [iscS] activates JY500_15170 [tusA].
  moaD/JY500_01475 [moaD] binds moeB.
  moaD/JY500_01475 [moaD] activates moaE.
  nifS/JY500_11540 [iscS]/JY500_11545 [iscS] activates moeB.

Genes:
  JY500_11540: IscS subfamily cysteine desulfurase [K04487; EC 2.8.1.7]
  JY500_11545: cysteine desulfurase [K04487; EC 2.8.1.7]
  nifS (JY500_11760): cysteine desulfurase NifS [K04487; EC 2.8.1.7]
  JY500_07200: sulfurtransferase [K01011; EC 2.8.1.1, 2.8.1.2]
  JY500_15170: sulfurtransferase TusA family protein [K04085; EC 2.8.1.-]
  mnmA (JY500_14510): tRNA 2-thiouridine(34) synthase MnmA [K00566; EC 2.8.1.13]
  moaE (JY500_11210): molybdopterin synthase catalytic subunit MoaE [K03635; EC 2.8.1.12]
  moaA (JY500_09860): GTP 3',8-cyclase MoaA [K03639; EC 4.1.99.22]
  JY500_01475: MoaD/ThiS family protein [K03636]
  moaD (JY500_11215): molybdopterin converting factor subunit 1 [K03636]
  moeB (JY500_06625): molybdopterin-synthase adenylyltransferase MoeB [K21029; EC 2.7.7.80]
  moaC (JY500_15180): cyclic pyranopterin monophosphate synthase MoaC [K03637; EC 4.6.1.17]
  mog (JY500_06690): molybdopterin adenylyltransferase [K03831; EC 2.7.7.75]
  thiS (JY500_00625): sulfur carrier protein ThiS [K03154]

Name of this pathway: Sulfur relay system - Niveibacterium microcysteis
KEGG pathway niv04122
Class: Genetic Information Processing > Folding, sorting and degradation
